Organism: Chenopodium quinoa
Source: MapMan bin assignment (MapMan store resource 546)

Component RPA1 (6):
aur62007386-ra, aur62008537-ra, aur62025182-ra, aur62028992-ra, aur62021554-ra, aur62018601-ra

Component RPA2 (5):
aur62009043-ra aur62021305-ra aur62033224-ra aur62020619-ra aur62038763-ra

Component RPA3 (2):
aur62030671-ra, aur62041784-ra

MapMan bin: Cell division > DNA replication > elongation > single-stranded-DNA binding RPA complex
Identifier: 13.1.3.5
Parent bin: Cell division > DNA replication > elongation
Child terms with annotated genes: Cell division > DNA replication > elongation > single-stranded-DNA binding RPA complex > component RPA1 (6); Cell division > DNA replication > elongation > single-stranded-DNA binding RPA complex > component RPA2 (5); Cell division > DNA replication > elongation > single-stranded-DNA binding RPA complex > component RPA3 (2)
